Organism: Flavobacterium fontis. Proteins placed by automatic annotation (unreviewed entries).

Member: thymidylate synthase (EC 2.1.1.45). Genes: thyA (SAMN05444377_102180, A0A1M4XU05)
  dUMP + (6R)-5,10-methylene-5,6,7,8-tetrahydrofolate = 7,8-dihydrofolate + dTMP [RHEA:12104]

Pathway: dTTP biosynthesis (pyrimidine metabolism) in Flavobacterium fontis.
